DNA replication in Xanthomarina gelatinilytica

Class: Genetic information processing. Proteins placed by automatic annotation (unreviewed entries).

Member: ribonucleoside-diphosphate reductase (EC 1.17.4.1). Genes: D778_02068 (M7NCE9)
  a 2'-deoxyribonucleoside 5'-diphosphate + [thioredoxin]-disulfide + H2O = a ribonucleoside 5'-diphosphate + [thioredoxin]-dithiol [RHEA:23252]
Other members. Genes: D778_02067 (M7MIS1)
